A KEGG organism pathway
Organism: Rhizobium lusitanum (Prokaryotes > Bacteria > Alphaproteobacteria > Rhizobium)
Derived from the reference map by orthology, which does not show that the pathway is active here.

Reaction sequence 1
(1) D-Glucose 1-phosphate => dTDP-glucose. dTTP + D-Glucose 1-phosphate <=> Diphosphate + dTDP-glucose (R02328, EC 2.7.7.24). Catalysed by glucose-1-phosphate thymidylyltransferase: rfbA (HB780_25430).
(2) dTDP-glucose => dTDP-4-oxo-6-deoxy-D-glucose. dTDP-glucose <=> dTDP-4-oxo-6-deoxy-D-glucose + H2O (R06513, EC 4.2.1.46). Catalysed by dTDP-glucose 4,6-dehydratase: rfbB (HB780_25440).
(3) dTDP-4-oxo-6-deoxy-D-glucose <=> dTDP-4-dehydro-beta-L-rhamnose (R06514, EC 5.1.3.13). Catalysed by dTDP-4-dehydrorhamnose 3,5-epimerase: rfbC (HB780_25425).
(4) dTDP-4-dehydro-beta-L-rhamnose => dTDP-L-rhamnose. dTDP-L-rhamnose + NADP+ <=> dTDP-4-dehydro-beta-L-rhamnose + NADPH + H+ (R02777, EC 1.1.1.133). Catalysed by dTDP-4-dehydrorhamnose reductase: rfbD (HB780_25435).

The pathway described above: Polyketide sugar unit biosynthesis - Rhizobium lusitanum
KEGG pathway rls00523
Class: Metabolism > Metabolism of terpenoids and polyketides

Modules complete in this genome
* dTDP-L-Rha biosynthesis, Glc-1P => dTDP-L-Rha (M00793)
